AGORA2 Lactobacillus paraplantarum D2 1: Vitamin B6 metabolism
Organism: Lactobacillus paraplantarum D2 1
10 reactions and 6 genes.
Reactions are grouped by the subsystem they have in other AGORA2 strains.

1. Erythrose 4-phosphate dehydrogenase (E4PD), EC 1.2.1.72
   D-Erythrose 4-phosphate + H2O + NAD+ ⇌ 4-Phospho-D-erythronate + 2 H+ + NADH  (cytoplasm)
   Genes: LPPLD21_RS04840
   MetaNetX MNXR1822

2. Pyridoxine biosynthesis glutamine amidotransferase (PLPS), EC 2.4.2.-
   Glyceraldehyde 3-phosphate + L-glutamine + D-ribulose 5-phosphate(2-) → L-glutamate + 3 H2O + H+ + phosphate + Pyridoxal 5-phosphate  (cytoplasm)
   MetaNetX MNXR79873

3. O-Phospho-4-hydroxy-L-threonine:2-oxoglutarate aminotransferase (OHPBAT), EC 2.6.1.52
   L-glutamate + 2-Oxo-3-hydroxy-4-phosphobutanoate ⇌ 2-Oxoglutarate + O-Phospho-4-hydroxy-L-threonine  (cytoplasm)
   Genes: LPPLD21_RS03575
   MetaNetX MNXR32039

4. 4-Hydroxy-L-threonine synthase (4HTHRS), EC 4.2.3.1
   H2O + O-Phospho-4-hydroxy-L-threonine → 4-Hydroxy-L-threonine + phosphate  (cytoplasm)
   Genes: LPPLD21_RS11905
   MetaNetX MNXR239

5. Pyridoxamine Kinase (PYDAMK), EC 2.7.1.35
   ATP + Pyridoxamine → ADP + H+ + Pyridoxamine 5-phosphate  (cytoplasm)
   Genes: LPPLD21_RS05165
   Rhea 25107; KEGG R02493; MetaNetX MNXR103357

6. Pyridoxamine 5-Phosphate Oxidase (PYAM5POr), EC 1.4.3.5
   H2O + O2 + Pyridoxamine 5-phosphate → Hydrogen peroxide + Ammonium + Pyridoxal 5-phosphate  (cytoplasm)
   Genes: LPPLD21_RS13465 or LPPLD21_RS11165
   MetaNetX MNXR84084

7. Pyridoxal Kinase (PYDXK), EC 2.7.1.35
   ATP + Pyridoxal → ADP + H+ + Pyridoxal 5-phosphate  (cytoplasm)
   Genes: LPPLD21_RS05165
   Rhea 10227; KEGG R00174; MetaNetX MNXR103361

8. Pyridoxine Kinase (PYDXNK), EC 2.7.1.35
   ATP + Pyridoxine → ADP + H+ + Pyridoxine 5-phosphate  (cytoplasm)
   Genes: LPPLD21_RS05165
   Rhea 25111; KEGG R01909; MetaNetX MNXR103362

9. Pyridoxine 5-Phosphate Oxidase (PDX5PO), EC 1.4.3.5
   O2 + Pyridoxine 5-phosphate → Hydrogen peroxide + Pyridoxal 5-phosphate  (cytoplasm)
   Genes: LPPLD21_RS13465 or LPPLD21_RS11165
   MetaNetX MNXR4138

10. pyridoxine 5-phosphate oxidase (anaerboic (PDX5PO2), EC 1.4.3.5
   NAD+ + Pyridoxine 5-phosphate → H+ + NADH + Pyridoxal 5-phosphate  (cytoplasm)

Genes: LPPLD21_RS11905, LPPLD21_RS04840, LPPLD21_RS03575, LPPLD21_RS13465, LPPLD21_RS11165, LPPLD21_RS05165